Helicobacter suis SNTW101c
==========================

Carbohydrate-active enzymes of this genome, by CAZy family (locus or protein name [GenBank protein]).
Taxonomy ID: 104628
Lineage: cellular organisms; Bacteria; Pseudomonadati; Campylobacterota; Epsilonproteobacteria; Campylobacterales; Helicobacteraceae; Helicobacter
Glycoside Hydrolases (GH) in 3 proteins; GlycosylTransferases (GT) in 34 proteins; Carbohydrate Esterases (CE) in 1 proteins; Carbohydrate-Binding Modules (CBM) in 1 proteins

GH23
  SNTW_05380 (SlT) [BCD69893.1]
GH23+CBM50
  SNTW_09680 (DniR) [BCD70323.1]
GH33
  SNTW_07140 [BCD70069.1]
GT2
  SNTW_14590 [BCD70814.1]
  SNTW_16230 [BCD70978.1]
GT4
  SNTW_12130 [BCD70568.1]
  SNTW_11340 (CapJ) [BCD70489.1]
  SNTW_10210 [BCD70376.1]
  SNTW_12110 [BCD70566.1]
  SNTW_05030 [BCD69858.1]
  SNTW_14600 [BCD70815.1]
  SNTW_01800 [BCD69535.1]
  SNTW_16820 [BCD71037.1]
  SNTW_12120 [BCD70567.1]
GT8
  SNTW_12140 (RfaJ) [BCD70569.1]
GT9
  SNTW_08870 (RfaC) [BCD70242.1]
  SNTW_10160 [BCD70371.1]
  SNTW_04970 (RfaF) [BCD69852.1]
  SNTW_16800 [BCD71035.1]
  SNTW_16790 [BCD71034.1]
  SNTW_03520 [BCD69707.1]
  SNTW_11680 [BCD70523.1]
GT10
  SNTW_05590 [BCD69914.1]
GT19
  SNTW_01940 (LpxB) [BCD69549.1]
GT25
  SNTW_05440 [BCD69899.1]
  SNTW_01840 [BCD69539.1]
  SNTW_02720 (Lex2B) [BCD69627.1]
  SNTW_01820 [BCD69537.1]
GT28
  SNTW_09060 (MurG) [BCD70261.1]
GT30
  SNTW_02410 (KdtA) [BCD69596.1]
GT51
  SNTW_09320 (Pbp-1A) [BCD70287.1]
GT119
  SNTW_12700 [BCD70625.1]
  SNTW_09180 (FtsW) [BCD70273.1]
GT121
  SNTW_05830 [BCD69938.1]
GTnc
  SNTW_13260 [BCD70681.1]
  SNTW_03360 [BCD69691.1]
  SNTW_13290 [BCD70684.1]
CE11
  SNTW_00110 (LpxC) [BCD69366.1]